Solute transport > carrier-mediated transport > CPA superfamily > CPA-2 family > proton:monovalent cation antiporter (CHX)
Ceratophyllum demersum, MapMan bin assignment (PLAZA 5.0)

Identifier: 24.2.8.2.1
Parent bin: Solute transport > carrier-mediated transport > CPA superfamily > CPA-2 family

Genes assigned to this bin (18):
- CDE01G0347
- CDE03G0416
- CDE04G0504
- CDE04G1612
- CDE04G2836
- CDE05G2254
- CDE05G2738
- CDE06G2518
- CDE07G0029
- CDE07G0111
- CDE07G0135
- CDE07G0156
- CDE07G0650
- CDE07G1904
- CDE08G1076
- CDE09G0497
- CDE12G0166
- CDE12G0666
